MapMan bin: Amino acid metabolism > aspartate group amino acid biosynthesis > aspartate-derived amino acids > methionine > salvage pathway
Species: Physcomitrium patens
Database: MapMan bin assignment (MapMan store resource 542)
Identifier: 4.2.2.6.4
Parent bin: Amino acid metabolism > aspartate group amino acid biosynthesis > aspartate-derived amino acids > methionine
Child terms with annotated genes: Amino acid metabolism > aspartate group amino acid biosynthesis > aspartate-derived amino acids > methionine > salvage pathway > methylthioadenosine nucleosidase (MTN) (3); Amino acid metabolism > aspartate group amino acid biosynthesis > aspartate-derived amino acids > methionine > salvage pathway > methylthioribose kinase (MTK) (1); Amino acid metabolism > aspartate group amino acid biosynthesis > aspartate-derived amino acids > methionine > salvage pathway > methylthioribose-1-phosphate isomerase (MTI) (1); Amino acid metabolism > aspartate group amino acid biosynthesis > aspartate-derived amino acids > methionine > salvage pathway > trifunctional methylthioribulose-1-phosphate dehydratase/enolase/phosphatase (DEP) (2); Amino acid metabolism > aspartate group amino acid biosynthesis > aspartate-derived amino acids > methionine > salvage pathway > acireductone dioxygenase (ARD) (8)

Amino acid metabolism > aspartate group amino acid biosynthesis > aspartate-derived amino acids > methionine > salvage pathway > methylthioadenosine nucleosidase (MTN) (3):
pp3c14_1450v3.1, pp3c1_20870v3.1, pp3c26_5320v3.1

Amino acid metabolism > aspartate group amino acid biosynthesis > aspartate-derived amino acids > methionine > salvage pathway > methylthioribose kinase (MTK) (1):
pp3c6_19060v3.1

Amino acid metabolism > aspartate group amino acid biosynthesis > aspartate-derived amino acids > methionine > salvage pathway > methylthioribose-1-phosphate isomerase (MTI) (1):
pp3c6_19060v3.1

Amino acid metabolism > aspartate group amino acid biosynthesis > aspartate-derived amino acids > methionine > salvage pathway > trifunctional methylthioribulose-1-phosphate dehydratase/enolase/phosphatase (DEP) (2):
- pp3c3_4430v3.1
- pp3c4_28740v3.1

Amino acid metabolism > aspartate group amino acid biosynthesis > aspartate-derived amino acids > methionine > salvage pathway > acireductone dioxygenase (ARD) (8):
pp3c10_22010v3.1 pp3c13_7640v3.1 pp3c14_23430v3.1 pp3c17_20510v3.1 pp3c1_40890v3.1 pp3c26_12570v3.1 pp3c3_4270v3.1 pp3c4_28680v3.1
